Pathway: Thiamine metabolism - Faecalibacterium prausnitzii SL3/3
KEGG pathway fpa00730
Organism: Faecalibacterium prausnitzii SL3/3 (Prokaryotes > Bacteria > Clostridia > Faecalibacterium)
Projected from a reference pathway through KEGG orthologs, so not all of it need apply to this organism.
Class: Metabolism > Metabolism of cofactors and vitamins

Thiamine salvage pathway, HMP/HET => TMP (module M00899, complete in this genome)
Step 1: 5-(2-Hydroxyethyl)-4-methylthiazole => 4-Methyl-5-(2-phosphooxyethyl)thiazole. ATP + 5-(2-Hydroxyethyl)-4-methylthiazole <=> ADP + 4-Methyl-5-(2-phosphooxyethyl)thiazole (R04448, EC 2.7.1.50). Catalysed by hydroxyethylthiazole kinase: FPR_05880.
Step 2: New starting compound: 4-Amino-5-hydroxymethyl-2-methylpyrimidine => 4-Amino-2-methyl-5-(phosphooxymethyl)pyrimidine. ATP + 4-Amino-5-hydroxymethyl-2-methylpyrimidine <=> ADP + 4-Amino-2-methyl-5-(phosphooxymethyl)pyrimidine (R03471, EC 2.7.1.49). Catalysed by hydroxymethylpyrimidine/phosphomethylpyrimidine kinase: FPR_28350.
Step 3: 4-Amino-2-methyl-5-(phosphooxymethyl)pyrimidine => 4-Amino-5-hydroxymethyl-2-methylpyrimidine diphosphate. ATP + 4-Amino-2-methyl-5-(phosphooxymethyl)pyrimidine <=> ADP + 4-Amino-5-hydroxymethyl-2-methylpyrimidine diphosphate (R04509, EC 2.7.4.7). Catalysed by hydroxymethylpyrimidine/phosphomethylpyrimidine kinase: FPR_28350.
Step 4: 4-Amino-5-hydroxymethyl-2-methylpyrimidine diphosphate + 4-Methyl-5-(2-phosphooxyethyl)thiazole => Thiamin monophosphate. 4-Amino-5-hydroxymethyl-2-methylpyrimidine diphosphate + 4-Methyl-5-(2-phosphooxyethyl)thiazole <=> Diphosphate + Thiamin monophosphate (R03223, EC 2.5.1.3). Catalysed by thiamine-phosphate pyrophosphorylase: FPR_05870.

Thiamine biosynthesis, archaea, AIR (+ NAD+) => TMP/TPP (module M00896, partly present)
Step 1: Glycine + NAD+ => ADP-5-ethyl-4-methylthiazole-2-carboxylate. Reaction R12026. No gene is listed for this step.
Step 2: ADP-5-ethyl-4-methylthiazole-2-carboxylate => 2-(2-Carboxy-4-methylthiazol-5-yl)ethyl phosphate. Reaction R10711. No gene is listed for this step.
Step 3: New starting compound: Aminoimidazole ribotide => 4-Amino-2-methyl-5-(phosphooxymethyl)pyrimidine. Aminoimidazole ribotide + S-Adenosyl-L-methionine <=> 4-Amino-2-methyl-5-(phosphooxymethyl)pyrimidine + 5'-Deoxyadenosine + L-Methionine + Formate + CO (R03472, EC 4.1.99.17). Catalysed by phosphomethylpyrimidine synthase: FPR_05860.
Step 4: 4-Amino-2-methyl-5-(phosphooxymethyl)pyrimidine => 4-Amino-5-hydroxymethyl-2-methylpyrimidine diphosphate. Reaction R04509 (FPR_28350), as in step 3 of module M00899.
Step 5: 4-Amino-5-hydroxymethyl-2-methylpyrimidine diphosphate + 2-(2-Carboxy-4-methylthiazol-5-yl)ethyl phosphate => Thiamin monophosphate. 4-Amino-5-hydroxymethyl-2-methylpyrimidine diphosphate + 2-(2-Carboxy-4-methylthiazol-5-yl)ethyl phosphate <=> Thiamin monophosphate + Diphosphate + CO2 (R10712, EC 2.5.1.3). Catalysed by thiamine-phosphate pyrophosphorylase: FPR_05870.
Step 6: Thiamin monophosphate => Thiamin diphosphate. Reaction R00617. No gene is listed for this step.

Further reactions
  Adenylyl-[sulfur-carrier protein] => Thiocarboxy-[sulfur-carrier protein]. [Enzyme]-S-sulfanylcysteine + Adenylyl-[sulfur-carrier protein] + Reduced acceptor <=> AMP + Thiocarboxy-[sulfur-carrier protein] + [Enzyme]-cysteine + Acceptor (R07461, EC 2.8.1.4). Catalysed by tRNA uracil 4-sulfurtransferase: FPR_03980.
  Thiamin monophosphate => Thiamine. Thiamin monophosphate + H2O <=> Thiamine + Orthophosphate (R02135, EC 3.1.3.1, 3.1.3.100). Catalysed by alkaline phosphatase: FPR_12230; ribosome biogenesis GTPase / thiamine phosphate phosphatase: FPR_30240.
  Thiamine => Thiamin diphosphate. ATP + Thiamine <=> AMP + Thiamin diphosphate (R00619, EC 2.7.6.2). Catalysed by thiamine pyrophosphokinase: FPR_30250.
  Thiamin diphosphate => Thiamin monophosphate. Thiamin diphosphate + H2O <=> Thiamin monophosphate + Orthophosphate (R00615, EC 3.6.1.-). Catalysed by ribosome biogenesis GTPase / thiamine phosphate phosphatase: FPR_30240.
  Thiamin diphosphate => Thiamin triphosphate. Thiamin diphosphate + ADP <=> Thiamin triphosphate + AMP (R11319, EC 2.7.4.3). Catalysed by adenylate kinase: FPR_11690.
  Thiamine => 4-Amino-5-hydroxymethyl-2-methylpyrimidine + 5-(2-Hydroxyethyl)-4-methylthiazole. Thiamine + H2O <=> 4-Amino-5-hydroxymethyl-2-methylpyrimidine + 5-(2-Hydroxyethyl)-4-methylthiazole + H+ (R02133, EC 3.5.99.2). Catalysed by thiaminase (transcriptional activator TenA): FPR_28330.
  4-Amino-5-aminomethyl-2-methylpyrimidine => 4-Amino-5-hydroxymethyl-2-methylpyrimidine. 4-Amino-5-aminomethyl-2-methylpyrimidine + H2O <=> 4-Amino-5-hydroxymethyl-2-methylpyrimidine + Ammonia (R09993, EC 3.5.99.2). Catalysed by thiaminase (transcriptional activator TenA): FPR_28330.
  D-Glyceraldehyde 3-phosphate + Pyruvate => 1-Deoxy-D-xylulose 5-phosphate. Pyruvate + D-Glyceraldehyde 3-phosphate <=> 1-Deoxy-D-xylulose 5-phosphate + CO2 (R05636, EC 2.2.1.7). Catalysed by 1-deoxy-D-xylulose-5-phosphate synthase: FPR_30440.
  [Enzyme]-cysteine + L-Cysteine => [Enzyme]-S-sulfanylcysteine. [Enzyme]-cysteine + L-Cysteine <=> [Enzyme]-S-sulfanylcysteine + L-Alanine (R07460, EC 2.8.1.7). Catalysed by cysteine desulfurase: FPR_03970, FPR_12400, FPR_29750.

Modules complete in this genome
  Thiamine salvage pathway, HMP/HET => TMP (M00899)
